Organism: Allium sativum
Source: MapMan bin assignment (PLAZA 5.0)

Genes assigned to this bin (1):
- Asa2G04938

MapMan bin: External stimuli response > symbiont > symbiosis signalling pathway > NSP1-NSP2 nodulation initiation complex > component NSP2
Identifier: 26.10.1.6.2
Parent bin: External stimuli response > symbiont > symbiosis signalling pathway > NSP1-NSP2 nodulation initiation complex
